L-phenylalanine degradation in Noviherbaspirillum sedimenti

Class: Amino-acid degradation. Proteins placed by automatic annotation (unreviewed entries).

Sub-pathway: acetoacetate and fumarate from L-phenylalanine
Step 1 of 6: phenylalanine 4-monooxygenase (EC 1.14.16.1). Genes: D3878_19055 (A0A3A3G4L0)
  (6R)-L-erythro-5,6,7,8-tetrahydrobiopterin + L-phenylalanine + O2 = (4aS,6R)-4a-hydroxy-L-erythro-5,6,7,8-tetrahydrobiopterin + L-tyrosine [RHEA:20273]
Step 4 of 6: homogentisate 1,2-dioxygenase (EC 1.13.11.5). Genes: hmgA (D3878_14075, A0A3A3GC97)
  homogentisate + O2 = 4-maleylacetoacetate + H(+) [RHEA:15449]

Not placed at a step:
Other members. Genes: fahA (D3878_07585, A0A3A3G0L8), fahA (D3878_14070, A0A3A3G3P4)
